Organism: Fragaria vesca

Inferred computationally, by protein orthology, from the curated rice pathway; names of forms and residue numbers follow that pathway's proteins.

Steps in order:

Reaction 1: Conversion of NAcGlu to N-acetylglutamyl phosphate
Inputs: NAcGlu + ATP
Outputs: N-acetylglutamyl-phosphate + ADP
Compartment: plastid stroma
Catalyst: mrna15452.1-v1.0-hybrid, acetylglutamate kinase activity (EC 2.7.2.8)
Where:
  NAcGlu = N-acetyl-L-glutamic acid
  N-acetylglutamyl-phosphate = N-acetyl-L-gamma-glutamyl phosphate
Followed by: step 2

Reaction 2: Conversion of N-acetylglutamyl phosphate to N-acetyl-L-glutamate-5-semialdehyde
Inputs: N-acetylglutamyl-phosphate + NADPH
Outputs: N-acetyl-L-glutamate 5-semialdehyde + NADP+ + Pi
Compartment: plastid stroma
Catalyst: Homologues of N-acetyl-gamma-glutamyl-phosphate reductase, N-acetyl-gamma-glutamyl-phosphate reductase (NADP+) activity (EC 1.2.1.38)
Where:
  N-acetyl-L-glutamate 5-semialdehyde = 2-acetamido-5-oxopentanoic acid
  Homologues of N-acetyl-gamma-glutamyl-phosphate reductase = any of mrna31915.1-v1.0-hybrid, mrna31916.1-v1.0-hybrid
Followed by: step 3

Reaction 3: Conversion of L-Glu to N-acetyl-L-ornithine
Inputs: L-Glu + N-acetyl-L-glutamate 5-semialdehyde
Outputs: N-acetyl-L-ornithine + 2OG
Compartment: plastid stroma
Catalyst: Homologues of acetylornithine transaminase, aspartate-semialdehyde dehydrogenase (NADP+) activity (EC 1.2.1.11)
Where:
  L-Glu = L-glutamate(1-)
  N-acetyl-L-ornithine = N(2)-acetyl-L-ornithine
  2OG = 2-oxoglutarate(2-)
  Homologues of acetylornithine transaminase = any of mrna30039.1-v1.0-hybrid, mrna15954.1-v1.0-hybrid
Followed by: step 4
Leads on, in another pathway, to: Synthesis of L-Ornithine catalyzed by deacetylase

Reaction 4: Synthesis of L-Ornithine catalyzed by acetyltransferase
Inputs: N-acetyl-L-ornithine + L-Glu
Outputs: L-Orn + NAcGlu
Compartment: plastid stroma
Catalyst: mrna18218.1-v1.0-hybrid, L-glutamate N-acetyltransferase activity, acting on acetyl-L-ornithine as donor (EC 2.3.1.35)
Where:
  L-Orn = L-ornithinium(1+)
Followed by: step 5
Leads on, in another pathway, to: ornithine carbamoyltransferase; Conversion of L-Ornithine to L-citrulline; ornithine carbamoyltransferase (L-ornithine to L-citrulline)

Reaction 5: Ornithine carbamoyltransferase
Inputs: L-Orn + CAP
Outputs: L-Cit + Pi
Compartment: plastid stroma
Where:
  CAP = carbamoyl phosphate
  L-Cit = L-citrulline zwitterion

Reaction 6: Conversion of L-citrulline to L-argininosuccinate
Inputs: L-Asp + L-Cit + ATP
Outputs: N-(L-Arginino)succinate + PPi + adenosine 5'-monophosphate
Compartment: plastid stroma
Catalyst: Homologues of argininosuccinate synthase, argininosuccinate synthase activity (EC 6.3.4.5)
Where:
  L-Asp = L-aspartate(1-)
  N-(L-Arginino)succinate = (N(omega)-L-arginino)succinate(1-)
  Homologues of argininosuccinate synthase = any of mrna11807.1-v1.0-hybrid, mrna06367.1-v1.0-hybrid
Follows, from another pathway: Conversion of L-Ornithine to L-citrulline
Followed by: step 7

Reaction 7: Synthesis of Arginine from L-argininosuccinate
Inputs: N-(L-Arginino)succinate
Outputs: L-Arg + FUMA
Compartment: plastid stroma
Catalyst: mrna26509.1-v1.0-hybrid, argininosuccinate lyase activity (EC 4.3.2.1)
Where:
  L-Arg = L-argininium(1+)
  FUMA = fumarate(1-)
Leads on, in another pathway, to: arginase; Conversion of arginine to ornithine

Members (9): mrna06367.1-v1.0-hybrid, mrna11807.1-v1.0-hybrid, mrna15452.1-v1.0-hybrid, mrna15954.1-v1.0-hybrid, mrna18218.1-v1.0-hybrid, mrna26509.1-v1.0-hybrid, mrna30039.1-v1.0-hybrid, mrna31915.1-v1.0-hybrid, mrna31916.1-v1.0-hybrid

Pathway: Arginine biosynthesis II (acetyl cycle)
Plant Reactome R-FVE-1119622; GO: obsolete L-arginine biosynthetic process via ornithine (GO:0042450)

Part of: Amino acid biosynthesis